Regulon: orange1.1g010389m.g targets
Species: Citrus sinensis
Database: PlantRegMap
Method: promoter scan with the factor's binding motif, no further support

Genes with the motif in their promoter (718):
orange1.1g004645m.g, orange1.1g019684m.g, orange1.1g012291m.g, orange1.1g036624m.g, orange1.1g047293m.g, orange1.1g034316m.g, orange1.1g005783m.g, orange1.1g025332m.g, orange1.1g036985m.g, orange1.1g023784m.g, orange1.1g032017m.g, orange1.1g034063m.g, orange1.1g048207m.g, orange1.1g010208m.g, orange1.1g007703m.g, orange1.1g048359m.g, orange1.1g015087m.g, orange1.1g045709m.g, orange1.1g030834m.g, orange1.1g038341m.g, orange1.1g022448m.g, orange1.1g042287m.g, orange1.1g021746m.g, orange1.1g015623m.g, orange1.1g024367m.g,
orange1.1g023919m.g, orange1.1g046030m.g, orange1.1g014126m.g, orange1.1g022875m.g, orange1.1g004762m.g, orange1.1g025742m.g, orange1.1g014420m.g, orange1.1g036405m.g, orange1.1g042166m.g, orange1.1g019136m.g, orange1.1g019343m.g, orange1.1g002207m.g, orange1.1g006263m.g, orange1.1g034100m.g, orange1.1g024388m.g, orange1.1g001044m.g, orange1.1g038783m.g, orange1.1g032249m.g, orange1.1g044251m.g, orange1.1g027095m.g, orange1.1g046259m.g, orange1.1g020737m.g, orange1.1g037088m.g, orange1.1g041475m.g, orange1.1g013728m.g,
orange1.1g003939m.g, orange1.1g022421m.g, orange1.1g035741m.g, orange1.1g013697m.g, orange1.1g035831m.g, orange1.1g020903m.g, orange1.1g023454m.g, orange1.1g032097m.g, orange1.1g043444m.g, orange1.1g017787m.g, orange1.1g006875m.g, orange1.1g028060m.g, orange1.1g034280m.g, orange1.1g047419m.g, orange1.1g044076m.g, orange1.1g016456m.g, orange1.1g025294m.g, orange1.1g044419m.g, orange1.1g021309m.g, orange1.1g044358m.g, orange1.1g010443m.g, orange1.1g031324m.g, orange1.1g016839m.g, orange1.1g046034m.g, orange1.1g003176m.g,
orange1.1g032045m.g, orange1.1g041612m.g, orange1.1g023065m.g, orange1.1g030501m.g, orange1.1g028962m.g, orange1.1g002187m.g, orange1.1g028495m.g, orange1.1g006585m.g, orange1.1g002541m.g, orange1.1g033249m.g, orange1.1g027727m.g, orange1.1g036254m.g, orange1.1g033270m.g, orange1.1g030441m.g, orange1.1g040323m.g, orange1.1g042131m.g, orange1.1g016643m.g, orange1.1g003571m.g, orange1.1g033509m.g, orange1.1g011093m.g, orange1.1g041994m.g, orange1.1g042492m.g, orange1.1g035504m.g, orange1.1g045922m.g, orange1.1g044810m.g,
orange1.1g046633m.g, orange1.1g042286m.g, orange1.1g038926m.g, orange1.1g042420m.g, orange1.1g016416m.g, orange1.1g018202m.g, orange1.1g021635m.g, orange1.1g039094m.g, orange1.1g005433m.g, orange1.1g044214m.g, orange1.1g047888m.g, orange1.1g043873m.g, orange1.1g045193m.g, orange1.1g046967m.g, orange1.1g013955m.g, orange1.1g000298m.g, orange1.1g018173m.g, orange1.1g044926m.g, orange1.1g047922m.g, orange1.1g028160m.g, orange1.1g035156m.g, orange1.1g007551m.g, orange1.1g012677m.g, orange1.1g011131m.g, orange1.1g037816m.g,
orange1.1g009051m.g, orange1.1g007033m.g, orange1.1g005136m.g, orange1.1g030470m.g, orange1.1g048078m.g, orange1.1g001844m.g, orange1.1g038957m.g, orange1.1g012226m.g, orange1.1g045400m.g, orange1.1g019682m.g, orange1.1g048751m.g, orange1.1g003818m.g, orange1.1g022663m.g, orange1.1g035333m.g, orange1.1g024679m.g, orange1.1g047334m.g, orange1.1g045350m.g, orange1.1g026001m.g, orange1.1g021397m.g, orange1.1g039126m.g, orange1.1g035044m.g, orange1.1g047785m.g, orange1.1g003622m.g, orange1.1g019162m.g, orange1.1g039914m.g,
orange1.1g000742m.g, orange1.1g041393m.g, orange1.1g015811m.g, orange1.1g029952m.g, orange1.1g001822m.g, orange1.1g041517m.g, orange1.1g040300m.g, orange1.1g002514m.g, orange1.1g039097m.g, orange1.1g039939m.g, orange1.1g010386m.g, orange1.1g045507m.g, orange1.1g036936m.g, orange1.1g011296m.g, orange1.1g016232m.g, orange1.1g021587m.g, orange1.1g004349m.g, orange1.1g025435m.g, orange1.1g035818m.g, orange1.1g047429m.g, orange1.1g026092m.g, orange1.1g041325m.g, orange1.1g007329m.g, orange1.1g009738m.g, orange1.1g014262m.g,
orange1.1g023352m.g, orange1.1g018185m.g, orange1.1g017346m.g, orange1.1g043881m.g, orange1.1g001127m.g, orange1.1g033307m.g, orange1.1g015112m.g, orange1.1g033494m.g, orange1.1g010963m.g, orange1.1g023809m.g, orange1.1g028110m.g, orange1.1g046525m.g, orange1.1g045219m.g, orange1.1g048560m.g, orange1.1g001263m.g, orange1.1g009050m.g, orange1.1g022516m.g, orange1.1g035661m.g, orange1.1g035916m.g, orange1.1g032372m.g, orange1.1g009077m.g, orange1.1g011331m.g, orange1.1g045337m.g, orange1.1g040640m.g, orange1.1g021641m.g,
orange1.1g027172m.g, orange1.1g046555m.g, orange1.1g048709m.g, orange1.1g036318m.g, orange1.1g041596m.g, orange1.1g034888m.g, orange1.1g043479m.g, orange1.1g022334m.g, orange1.1g048807m.g, orange1.1g004401m.g, orange1.1g033583m.g, orange1.1g047062m.g, orange1.1g026543m.g, orange1.1g033418m.g, orange1.1g015987m.g, orange1.1g035368m.g, orange1.1g005131m.g, orange1.1g040353m.g, orange1.1g012496m.g, orange1.1g034005m.g, orange1.1g011820m.g, orange1.1g046919m.g, orange1.1g021763m.g, orange1.1g021751m.g, orange1.1g032008m.g,
orange1.1g005730m.g, orange1.1g046093m.g, orange1.1g007586m.g, orange1.1g007133m.g, orange1.1g046796m.g, orange1.1g028694m.g, orange1.1g039239m.g, orange1.1g016939m.g, orange1.1g014898m.g, orange1.1g039015m.g, orange1.1g044934m.g, orange1.1g027998m.g, orange1.1g001155m.g, orange1.1g034452m.g, orange1.1g011666m.g, orange1.1g030972m.g, orange1.1g014502m.g, orange1.1g030025m.g, orange1.1g008000m.g, orange1.1g016230m.g, orange1.1g023627m.g, orange1.1g003157m.g, orange1.1g034673m.g, orange1.1g033806m.g, orange1.1g001499m.g,
orange1.1g002144m.g, orange1.1g037600m.g, orange1.1g044749m.g, orange1.1g017523m.g, orange1.1g021150m.g, orange1.1g044190m.g, orange1.1g004261m.g, orange1.1g040924m.g, orange1.1g044006m.g, orange1.1g038790m.g, orange1.1g019926m.g, orange1.1g019126m.g, orange1.1g012652m.g, orange1.1g009286m.g, orange1.1g024168m.g, orange1.1g004932m.g, orange1.1g019884m.g, orange1.1g032303m.g, orange1.1g004663m.g, orange1.1g030494m.g, orange1.1g027346m.g, orange1.1g030226m.g, orange1.1g045630m.g, orange1.1g004355m.g, orange1.1g044122m.g,
orange1.1g017665m.g, orange1.1g027038m.g, orange1.1g011435m.g, orange1.1g044565m.g, orange1.1g041015m.g, orange1.1g047004m.g, orange1.1g005570m.g, orange1.1g043915m.g, orange1.1g028831m.g, orange1.1g021481m.g, orange1.1g027733m.g, orange1.1g044166m.g, orange1.1g036742m.g, orange1.1g040761m.g, orange1.1g035163m.g, orange1.1g032247m.g, orange1.1g038544m.g, orange1.1g011714m.g, orange1.1g026830m.g, orange1.1g006376m.g, orange1.1g044676m.g, orange1.1g026871m.g, orange1.1g002382m.g, orange1.1g022546m.g, orange1.1g005367m.g,
orange1.1g046697m.g, orange1.1g022670m.g, orange1.1g039418m.g, orange1.1g037470m.g, orange1.1g032175m.g, orange1.1g021703m.g, orange1.1g047685m.g, orange1.1g002645m.g, orange1.1g018767m.g, orange1.1g042293m.g, orange1.1g039859m.g, orange1.1g026597m.g, orange1.1g042178m.g, orange1.1g016312m.g, orange1.1g009705m.g, orange1.1g010039m.g, orange1.1g013790m.g, orange1.1g026790m.g, orange1.1g014356m.g, orange1.1g012221m.g, orange1.1g013511m.g, orange1.1g029228m.g, orange1.1g004231m.g, orange1.1g039549m.g, orange1.1g009287m.g,
orange1.1g042541m.g, orange1.1g020825m.g, orange1.1g001366m.g, orange1.1g017597m.g, orange1.1g029576m.g, orange1.1g045747m.g, orange1.1g033955m.g, orange1.1g025879m.g, orange1.1g039955m.g, orange1.1g040350m.g, orange1.1g035132m.g, orange1.1g034143m.g, orange1.1g001952m.g, orange1.1g005532m.g, orange1.1g017612m.g, orange1.1g033663m.g, orange1.1g037353m.g, orange1.1g045654m.g, orange1.1g011766m.g, orange1.1g042895m.g, orange1.1g046353m.g, orange1.1g008307m.g, orange1.1g012307m.g, orange1.1g000878m.g, orange1.1g035837m.g,
orange1.1g004829m.g, orange1.1g017394m.g, orange1.1g012170m.g, orange1.1g025800m.g, orange1.1g045005m.g, orange1.1g046350m.g, orange1.1g003233m.g, orange1.1g048020m.g, orange1.1g020710m.g, orange1.1g013840m.g, orange1.1g046750m.g, orange1.1g016946m.g, orange1.1g035443m.g, orange1.1g013446m.g, orange1.1g046290m.g, orange1.1g025691m.g, orange1.1g041903m.g, orange1.1g016803m.g, orange1.1g004593m.g, orange1.1g043730m.g, orange1.1g048782m.g, orange1.1g025415m.g, orange1.1g001126m.g, orange1.1g001815m.g, orange1.1g017671m.g,
orange1.1g024429m.g, orange1.1g020467m.g, orange1.1g004954m.g, orange1.1g035707m.g, orange1.1g021268m.g, orange1.1g043504m.g, orange1.1g038699m.g, orange1.1g022849m.g, orange1.1g003591m.g, orange1.1g015263m.g, orange1.1g036173m.g, orange1.1g005582m.g, orange1.1g003753m.g, orange1.1g044232m.g, orange1.1g040278m.g, orange1.1g008589m.g, orange1.1g003822m.g, orange1.1g046192m.g, orange1.1g037997m.g, orange1.1g029890m.g, orange1.1g018342m.g, orange1.1g043320m.g, orange1.1g000083m.g, orange1.1g014297m.g, orange1.1g027123m.g,
orange1.1g030903m.g, orange1.1g038506m.g, orange1.1g035266m.g, orange1.1g035842m.g, orange1.1g035566m.g, orange1.1g022409m.g, orange1.1g018576m.g, orange1.1g034294m.g, orange1.1g038018m.g, orange1.1g016920m.g, orange1.1g003878m.g, orange1.1g013860m.g, orange1.1g013296m.g, orange1.1g030069m.g, orange1.1g044983m.g, orange1.1g013058m.g, orange1.1g010912m.g, orange1.1g012433m.g, orange1.1g022095m.g, orange1.1g034799m.g, orange1.1g047390m.g, orange1.1g038071m.g, orange1.1g033951m.g, orange1.1g041562m.g, orange1.1g027074m.g,
orange1.1g016850m.g, orange1.1g014566m.g, orange1.1g034008m.g, orange1.1g010670m.g, orange1.1g029982m.g, orange1.1g026747m.g, orange1.1g023056m.g, orange1.1g021325m.g, orange1.1g037801m.g, orange1.1g037730m.g, orange1.1g047049m.g, orange1.1g035320m.g, orange1.1g038314m.g, orange1.1g013903m.g, orange1.1g003885m.g, orange1.1g027827m.g, orange1.1g047776m.g, orange1.1g006793m.g, orange1.1g023278m.g, orange1.1g011311m.g, orange1.1g037064m.g, orange1.1g041848m.g, orange1.1g007923m.g, orange1.1g043191m.g, orange1.1g044855m.g,
orange1.1g023103m.g, orange1.1g020291m.g, orange1.1g008762m.g, orange1.1g037069m.g, orange1.1g039886m.g, orange1.1g007165m.g, orange1.1g042528m.g, orange1.1g048505m.g, orange1.1g010594m.g, orange1.1g013016m.g, orange1.1g004657m.g, orange1.1g019718m.g, orange1.1g014194m.g, orange1.1g045863m.g, orange1.1g042034m.g, orange1.1g031404m.g, orange1.1g040409m.g, orange1.1g025867m.g, orange1.1g038216m.g, orange1.1g041078m.g, orange1.1g037441m.g, orange1.1g008649m.g, orange1.1g004812m.g, orange1.1g019915m.g, orange1.1g018926m.g,
orange1.1g007940m.g, orange1.1g046810m.g, orange1.1g037463m.g, orange1.1g002158m.g, orange1.1g024489m.g, orange1.1g004515m.g, orange1.1g003707m.g, orange1.1g015148m.g, orange1.1g047493m.g, orange1.1g045041m.g, orange1.1g003041m.g, orange1.1g027808m.g, orange1.1g014413m.g, orange1.1g011757m.g, orange1.1g003801m.g, orange1.1g020306m.g, orange1.1g036631m.g, orange1.1g021037m.g, orange1.1g045559m.g, orange1.1g023429m.g, orange1.1g042076m.g, orange1.1g035954m.g, orange1.1g039974m.g, orange1.1g042360m.g, orange1.1g044425m.g,
orange1.1g044382m.g, orange1.1g043000m.g, orange1.1g008348m.g, orange1.1g047686m.g, orange1.1g014290m.g, orange1.1g015204m.g, orange1.1g046689m.g, orange1.1g020720m.g, orange1.1g028004m.g, orange1.1g035740m.g, orange1.1g033950m.g, orange1.1g035961m.g, orange1.1g005564m.g, orange1.1g042526m.g, orange1.1g045428m.g, orange1.1g017902m.g, orange1.1g006972m.g, orange1.1g001355m.g, orange1.1g011883m.g, orange1.1g039631m.g, orange1.1g026785m.g, orange1.1g031573m.g, orange1.1g027399m.g, orange1.1g025102m.g, orange1.1g011042m.g,
orange1.1g022773m.g, orange1.1g047093m.g, orange1.1g043383m.g, orange1.1g019569m.g, orange1.1g037552m.g, orange1.1g018255m.g, orange1.1g040285m.g, orange1.1g004065m.g, orange1.1g045599m.g, orange1.1g033404m.g, orange1.1g018434m.g, orange1.1g043500m.g, orange1.1g029721m.g, orange1.1g002606m.g, orange1.1g007519m.g, orange1.1g001570m.g, orange1.1g044903m.g, orange1.1g023209m.g, orange1.1g007945m.g, orange1.1g005637m.g, orange1.1g038238m.g, orange1.1g022740m.g, orange1.1g012980m.g, orange1.1g013547m.g, orange1.1g046342m.g,
orange1.1g034380m.g, orange1.1g030000m.g, orange1.1g020703m.g, orange1.1g023183m.g, orange1.1g047176m.g, orange1.1g048334m.g, orange1.1g029989m.g, orange1.1g019863m.g, orange1.1g014495m.g, orange1.1g039507m.g, orange1.1g013272m.g, orange1.1g045121m.g, orange1.1g007736m.g, orange1.1g030951m.g, orange1.1g038252m.g, orange1.1g022913m.g, orange1.1g013758m.g, orange1.1g001070m.g, orange1.1g039302m.g, orange1.1g039424m.g, orange1.1g022279m.g, orange1.1g020914m.g, orange1.1g019164m.g, orange1.1g001369m.g, orange1.1g037048m.g,
orange1.1g038811m.g, orange1.1g047482m.g, orange1.1g035627m.g, orange1.1g010024m.g, orange1.1g046925m.g, orange1.1g018945m.g, orange1.1g042479m.g, orange1.1g018655m.g, orange1.1g043568m.g, orange1.1g038973m.g, orange1.1g007822m.g, orange1.1g018583m.g, orange1.1g043529m.g, orange1.1g023021m.g, orange1.1g010398m.g, orange1.1g005310m.g, orange1.1g021223m.g, orange1.1g048500m.g, orange1.1g048056m.g, orange1.1g026963m.g, orange1.1g033961m.g, orange1.1g015859m.g, orange1.1g038426m.g, orange1.1g024379m.g, orange1.1g001613m.g,
orange1.1g024947m.g, orange1.1g028829m.g, orange1.1g043716m.g, orange1.1g017755m.g, orange1.1g005883m.g, orange1.1g038735m.g, orange1.1g041941m.g, orange1.1g022374m.g, orange1.1g009130m.g, orange1.1g037035m.g, orange1.1g041739m.g, orange1.1g012488m.g, orange1.1g027560m.g, orange1.1g015797m.g, orange1.1g042128m.g, orange1.1g022468m.g, orange1.1g018821m.g, orange1.1g011700m.g, orange1.1g048636m.g, orange1.1g037406m.g, orange1.1g045280m.g, orange1.1g041539m.g, orange1.1g031131m.g, orange1.1g011669m.g, orange1.1g019028m.g,
orange1.1g003313m.g, orange1.1g025631m.g, orange1.1g005654m.g, orange1.1g033520m.g, orange1.1g006658m.g, orange1.1g021942m.g, orange1.1g014036m.g, orange1.1g019418m.g, orange1.1g037184m.g, orange1.1g000715m.g, orange1.1g009621m.g, orange1.1g044539m.g, orange1.1g013245m.g, orange1.1g027265m.g, orange1.1g027149m.g, orange1.1g015822m.g, orange1.1g019072m.g, orange1.1g038016m.g, orange1.1g042810m.g, orange1.1g044044m.g, orange1.1g037381m.g, orange1.1g043294m.g, orange1.1g033266m.g, orange1.1g038175m.g, orange1.1g027357m.g,
orange1.1g046137m.g, orange1.1g011363m.g, orange1.1g046549m.g, orange1.1g007515m.g, orange1.1g007642m.g, orange1.1g034024m.g, orange1.1g026161m.g, orange1.1g043202m.g, orange1.1g047768m.g, orange1.1g035121m.g, orange1.1g001838m.g, orange1.1g018873m.g, orange1.1g004665m.g, orange1.1g048152m.g, orange1.1g043992m.g, orange1.1g040460m.g, orange1.1g000858m.g, orange1.1g046324m.g, orange1.1g031467m.g, orange1.1g038796m.g, orange1.1g048490m.g, orange1.1g021264m.g, orange1.1g043700m.g, orange1.1g008405m.g, orange1.1g002259m.g,
orange1.1g019292m.g, orange1.1g026411m.g, orange1.1g017740m.g, orange1.1g044291m.g, orange1.1g004456m.g, orange1.1g010950m.g, orange1.1g026172m.g, orange1.1g038677m.g, orange1.1g030286m.g, orange1.1g035982m.g, orange1.1g016506m.g, orange1.1g002260m.g, orange1.1g011754m.g, orange1.1g038981m.g, orange1.1g032812m.g, orange1.1g035868m.g, orange1.1g040513m.g, orange1.1g010744m.g, orange1.1g035233m.g, orange1.1g007108m.g, orange1.1g023664m.g, orange1.1g034778m.g, orange1.1g029538m.g, orange1.1g005199m.g, orange1.1g024675m.g,
orange1.1g033128m.g, orange1.1g014754m.g, orange1.1g048461m.g, orange1.1g045033m.g, orange1.1g022218m.g, orange1.1g041626m.g, orange1.1g043682m.g, orange1.1g043907m.g, orange1.1g044655m.g, orange1.1g011429m.g, orange1.1g037570m.g, orange1.1g042507m.g, orange1.1g043811m.g, orange1.1g013197m.g, orange1.1g001741m.g, orange1.1g023803m.g, orange1.1g046515m.g, orange1.1g000985m.g
